L-arginine biosynthesis in Nitrospirillum viridazoti CBAmc

Class: Amino-acid biosynthesis. Proteins placed by automatic annotation (unreviewed entries).

Sub-pathway: N(2)-acetyl-L-ornithine from L-glutamate
Step 1 of 4: amino-acid N-acetyltransferase (EC 2.3.1.1); glutamate N-acetyltransferase (EC 2.3.1.35). Genes: argJ (Y958_12255, A0A248JSA9)
  L-glutamate + acetyl-CoA = N-acetyl-L-glutamate + CoA + H(+) [RHEA:24292]
  N(2)-acetyl-L-ornithine + L-glutamate = N-acetyl-L-glutamate + L-ornithine [RHEA:15349]
Step 2 of 4: acetylglutamate kinase (EC 2.7.2.8). Genes: argB (Y958_01910, A0A248JNA6)
  N-acetyl-L-glutamate + ATP = N-acetyl-L-glutamyl 5-phosphate + ADP [RHEA:14629]
Step 3 of 4: N-acetyl-gamma-glutamyl-phosphate reductase (EC 1.2.1.38). Genes: argC (Y958_08835, A0A248JS40)
  N-acetyl-L-glutamate 5-semialdehyde + phosphate + NADP(+) = N-acetyl-L-glutamyl 5-phosphate + NADPH + H(+) [RHEA:21588]
Step 4 of 4: acetylornithine transaminase (EC 2.6.1.11). Genes: argD (Y958_12645, A0A248JS52)
  N(2)-acetyl-L-ornithine + 2-oxoglutarate = N-acetyl-L-glutamate 5-semialdehyde + L-glutamate [RHEA:18049]

Sub-pathway: carbamoyl phosphate from bicarbonate
Step 1 of 1: carbamoyl-phosphate synthase (glutamine-hydrolyzing) (EC 6.3.5.5). Genes: carA (Y958_10435, A0A248JRS7)
  hydrogencarbonate + L-glutamine + 2 ATP + H2O = carbamoyl phosphate + L-glutamate + 2 ADP + phosphate + 2 H(+) [RHEA:18633]
  L-glutamine + H2O = L-glutamate + NH4(+) [RHEA:15889]
Step 1 of 1: carbamoyl-phosphate synthase (glutamine-hydrolyzing) (EC 6.3.5.5); carbamoyl-phosphate synthase (ammonia) (EC 6.3.4.16). Genes: carB (Y958_10450, A0A248JSH4)
  hydrogencarbonate + L-glutamine + 2 ATP + H2O = carbamoyl phosphate + L-glutamate + 2 ADP + phosphate + 2 H(+) [RHEA:18633]
  hydrogencarbonate + NH4(+) + 2 ATP = carbamoyl phosphate + 2 ADP + phosphate + 2 H(+) [RHEA:18029]

Sub-pathway: L-arginine from L-ornithine and carbamoyl phosphate
Step 2 of 3: argininosuccinate synthase (EC 6.3.4.5). Genes: argG (Y958_01040, A0A248JLF7)
  L-citrulline + L-aspartate + ATP = 2-(N(omega)-L-arginino)succinate + AMP + diphosphate + H(+) [RHEA:10932]
Step 3 of 3: argininosuccinate lyase (EC 4.3.2.1). Genes: argH (Y958_02390, A0A248JM69)
  2-(N(omega)-L-arginino)succinate = fumarate + L-arginine [RHEA:24020]
